Organism: Molossus molossus. Proteins placed by automatic annotation (unreviewed entries).

Member: very-long-chain 3-oxoacyl-CoA synthase (EC 2.3.1.199). Genes: ELOVL3 (HJG59_004447, A0A7J8DP44), ELOVL2 (HJG59_004446, A0A7J8F7B3)
  a very-long-chain acyl-CoA + malonyl-CoA + H(+) = a very-long-chain 3-oxoacyl-CoA + CO2 + CoA [RHEA:32727]
Member: very-long-chain 3-oxoacyl-CoA synthase (EC 2.3.1.199). Genes: ELOVL5 (HJG59_004449, A0A7J8GQ50)
  a very-long-chain acyl-CoA + malonyl-CoA + H(+) = a very-long-chain 3-oxoacyl-CoA + CO2 + CoA [RHEA:32727]
  (5Z,8Z,11Z,14Z)-eicosatetraenoyl-CoA + malonyl-CoA + H(+) = (7Z,10Z,13Z,16Z)-3-oxodocosatetraenoyl-CoA + CO2 + CoA [RHEA:36475]
  (9Z,12Z)-octadecadienoyl-CoA + malonyl-CoA + H(+) = (11Z,14Z)-3-oxoicosa-11,14-dienoyl-CoA + CO2 + CoA [RHEA:36503]
  (9Z)-octadecenoyl-CoA + malonyl-CoA + H(+) = 3-oxo-(11Z)-eicosenoyl-CoA + CO2 + CoA [RHEA:36511]
  (9Z,12Z,15Z)-octadecatrienoyl-CoA + malonyl-CoA + H(+) = (11Z,14Z,17Z)-3-oxoeicosatrienoyl-CoA + CO2 + CoA [RHEA:36523]
  (11Z)-octadecenoyl-CoA + malonyl-CoA + H(+) = 3-oxo-(13Z)-eicosenoyl-CoA + CO2 + CoA [RHEA:39679]
  (9Z)-hexadecenoyl-CoA + malonyl-CoA + H(+) = 3-oxo-(11Z)-octadecenoyl-CoA + CO2 + CoA [RHEA:39675]
  (6Z,9Z,12Z,15Z)-octadecatetraenoyl-CoA + malonyl-CoA + H(+) = 3-oxo-(8Z,11Z,14Z,17Z)-eicosatetraenoyl-CoA + CO2 + CoA [RHEA:35391]
  (6Z,9Z,12Z)-octadecatrienoyl-CoA + malonyl-CoA + H(+) = 3-oxo-(8Z,11Z,14Z)-eicosatrienoyl-CoA + CO2 + CoA [RHEA:35379]
Member: very-long-chain 3-oxoacyl-CoA synthase (EC 2.3.1.199). Genes: ELOVL5 (HJG59_004449, A0A7J8GNU8)
  a very-long-chain acyl-CoA + malonyl-CoA + H(+) = a very-long-chain 3-oxoacyl-CoA + CO2 + CoA [RHEA:32727]
  (5Z,8Z,11Z,14Z)-eicosatetraenoyl-CoA + malonyl-CoA + H(+) = (7Z,10Z,13Z,16Z)-3-oxodocosatetraenoyl-CoA + CO2 + CoA [RHEA:36475]
  (9Z)-octadecenoyl-CoA + malonyl-CoA + H(+) = 3-oxo-(11Z)-eicosenoyl-CoA + CO2 + CoA [RHEA:36511]
  (9Z,12Z,15Z)-octadecatrienoyl-CoA + malonyl-CoA + H(+) = (11Z,14Z,17Z)-3-oxoeicosatrienoyl-CoA + CO2 + CoA [RHEA:36523]
  (9Z,12Z)-octadecadienoyl-CoA + malonyl-CoA + H(+) = (11Z,14Z)-3-oxoicosa-11,14-dienoyl-CoA + CO2 + CoA [RHEA:36503]
  (9Z)-hexadecenoyl-CoA + malonyl-CoA + H(+) = 3-oxo-(11Z)-octadecenoyl-CoA + CO2 + CoA [RHEA:39675]
  (11Z)-octadecenoyl-CoA + malonyl-CoA + H(+) = 3-oxo-(13Z)-eicosenoyl-CoA + CO2 + CoA [RHEA:39679]
  (6Z,9Z,12Z,15Z)-octadecatetraenoyl-CoA + malonyl-CoA + H(+) = 3-oxo-(8Z,11Z,14Z,17Z)-eicosatetraenoyl-CoA + CO2 + CoA [RHEA:35391]
  (6Z,9Z,12Z)-octadecatrienoyl-CoA + malonyl-CoA + H(+) = 3-oxo-(8Z,11Z,14Z)-eicosatrienoyl-CoA + CO2 + CoA [RHEA:35379]
Member: acyl-CoA (8-3)-desaturase (EC 1.14.19.44). Genes: HJG59_004761 (A0A7J8EPX6)
  (8Z,11Z,14Z,17Z)-eicosatetraenoyl-CoA + 2 Fe(II)-[cytochrome b5] + O2 + 2 H(+) = (5Z,8Z,11Z,14Z,17Z)-eicosapentaenoyl-CoA + 2 Fe(III)-[cytochrome b5] + 2 H2O [RHEA:46420]
  (8Z,11Z,14Z)-eicosatrienoyl-CoA + 2 Fe(II)-[cytochrome b5] + O2 + 2 H(+) = (5Z,8Z,11Z,14Z)-eicosatetraenoyl-CoA + 2 Fe(III)-[cytochrome b5] + 2 H2O [RHEA:46424]
  (11E)-octadecenoyl-CoA + 2 Fe(II)-[cytochrome b5] + O2 + 2 H(+) = (5Z,11E)-octadecadienoyl-CoA + 2 Fe(III)-[cytochrome b5] + 2 H2O [RHEA:46060]
Member: acyl-CoA 6-desaturase (EC 1.14.19.3). Genes: HJG59_004762 (A0A7J8EQ56)
  (9Z,12Z)-octadecadienoyl-CoA + 2 Fe(II)-[cytochrome b5] + O2 + 2 H(+) = (6Z,9Z,12Z)-octadecatrienoyl-CoA + 2 Fe(III)-[cytochrome b5] + 2 H2O [RHEA:47140]
  (9Z,12Z,15Z)-octadecatrienoyl-CoA + 2 Fe(II)-[cytochrome b5] + O2 + 2 H(+) = (6Z,9Z,12Z,15Z)-octadecatetraenoyl-CoA + 2 Fe(III)-[cytochrome b5] + 2 H2O [RHEA:47144]
  (11Z,14Z)-eicosadienoyl-CoA + 2 Fe(II)-[cytochrome b5] + O2 + 2 H(+) = (8Z,11Z,14Z)-eicosatrienoyl-CoA + 2 Fe(III)-[cytochrome b5] + 2 H2O [RHEA:39567]
  (11E)-octadecenoyl-CoA + 2 Fe(II)-[cytochrome b5] + O2 + 2 H(+) = (6Z,11E)-octadecadienoyl-CoA + 2 Fe(III)-[cytochrome b5] + 2 H2O [RHEA:46064]
  (11Z,14Z,17Z)-eicosatrienoyl-CoA + 2 Fe(II)-[cytochrome b5] + O2 + 2 H(+) = (8Z,11Z,14Z,17Z)-eicosatetraenoyl-CoA + 2 Fe(III)-[cytochrome b5] + 2 H2O [RHEA:39571]
  (9Z,12Z,15Z,18Z,21Z)-tetracosapentaenoyl-CoA + 2 Fe(II)-[cytochrome b5] + O2 + 2 H(+) = (6Z,9Z,12Z,15Z,18Z,21Z)-tetracosahexaenoyl-CoA + 2 Fe(III)-[cytochrome b5] + 2 H2O [RHEA:36999]
Member: acyl-CoA 6-desaturase (EC 1.14.19.3). Genes: HJG59_004762 (A0A7J8EQ12)
  (9Z,12Z)-octadecadienoyl-CoA + 2 Fe(II)-[cytochrome b5] + O2 + 2 H(+) = (6Z,9Z,12Z)-octadecatrienoyl-CoA + 2 Fe(III)-[cytochrome b5] + 2 H2O [RHEA:47140]
  (9Z,12Z,15Z)-octadecatrienoyl-CoA + 2 Fe(II)-[cytochrome b5] + O2 + 2 H(+) = (6Z,9Z,12Z,15Z)-octadecatetraenoyl-CoA + 2 Fe(III)-[cytochrome b5] + 2 H2O [RHEA:47144]
  (11Z,14Z,17Z)-eicosatrienoyl-CoA + 2 Fe(II)-[cytochrome b5] + O2 + 2 H(+) = (8Z,11Z,14Z,17Z)-eicosatetraenoyl-CoA + 2 Fe(III)-[cytochrome b5] + 2 H2O [RHEA:39571]
  (11Z,14Z)-eicosadienoyl-CoA + 2 Fe(II)-[cytochrome b5] + O2 + 2 H(+) = (8Z,11Z,14Z)-eicosatrienoyl-CoA + 2 Fe(III)-[cytochrome b5] + 2 H2O [RHEA:39567]
  (11E)-octadecenoyl-CoA + 2 Fe(II)-[cytochrome b5] + O2 + 2 H(+) = (6Z,11E)-octadecadienoyl-CoA + 2 Fe(III)-[cytochrome b5] + 2 H2O [RHEA:46064]
  (9Z,12Z,15Z,18Z,21Z)-tetracosapentaenoyl-CoA + 2 Fe(II)-[cytochrome b5] + O2 + 2 H(+) = (6Z,9Z,12Z,15Z,18Z,21Z)-tetracosahexaenoyl-CoA + 2 Fe(III)-[cytochrome b5] + 2 H2O [RHEA:36999]
Member: acyl-CoA 6-desaturase (EC 1.14.19.3). Genes: HJG59_004762 (A0A7J8EPY8)
  (9Z,12Z,15Z)-octadecatrienoyl-CoA + 2 Fe(II)-[cytochrome b5] + O2 + 2 H(+) = (6Z,9Z,12Z,15Z)-octadecatetraenoyl-CoA + 2 Fe(III)-[cytochrome b5] + 2 H2O [RHEA:47144]
  (9Z,12Z)-octadecadienoyl-CoA + 2 Fe(II)-[cytochrome b5] + O2 + 2 H(+) = (6Z,9Z,12Z)-octadecatrienoyl-CoA + 2 Fe(III)-[cytochrome b5] + 2 H2O [RHEA:47140]
  (9Z,12Z,15Z,18Z,21Z)-tetracosapentaenoyl-CoA + 2 Fe(II)-[cytochrome b5] + O2 + 2 H(+) = (6Z,9Z,12Z,15Z,18Z,21Z)-tetracosahexaenoyl-CoA + 2 Fe(III)-[cytochrome b5] + 2 H2O [RHEA:36999]
  (11Z,14Z)-eicosadienoyl-CoA + 2 Fe(II)-[cytochrome b5] + O2 + 2 H(+) = (8Z,11Z,14Z)-eicosatrienoyl-CoA + 2 Fe(III)-[cytochrome b5] + 2 H2O [RHEA:39567]
  (11E)-octadecenoyl-CoA + 2 Fe(II)-[cytochrome b5] + O2 + 2 H(+) = (6Z,11E)-octadecadienoyl-CoA + 2 Fe(III)-[cytochrome b5] + 2 H2O [RHEA:46064]
  (11Z,14Z,17Z)-eicosatrienoyl-CoA + 2 Fe(II)-[cytochrome b5] + O2 + 2 H(+) = (8Z,11Z,14Z,17Z)-eicosatetraenoyl-CoA + 2 Fe(III)-[cytochrome b5] + 2 H2O [RHEA:39571]
Member: acyl-CoA 6-desaturase (EC 1.14.19.3). Genes: HJG59_004762 (A0A7J8ER13)
  (9Z,12Z,15Z)-octadecatrienoyl-CoA + 2 Fe(II)-[cytochrome b5] + O2 + 2 H(+) = (6Z,9Z,12Z,15Z)-octadecatetraenoyl-CoA + 2 Fe(III)-[cytochrome b5] + 2 H2O [RHEA:47144]
  (9Z,12Z)-octadecadienoyl-CoA + 2 Fe(II)-[cytochrome b5] + O2 + 2 H(+) = (6Z,9Z,12Z)-octadecatrienoyl-CoA + 2 Fe(III)-[cytochrome b5] + 2 H2O [RHEA:47140]
  (9Z,12Z,15Z,18Z,21Z)-tetracosapentaenoyl-CoA + 2 Fe(II)-[cytochrome b5] + O2 + 2 H(+) = (6Z,9Z,12Z,15Z,18Z,21Z)-tetracosahexaenoyl-CoA + 2 Fe(III)-[cytochrome b5] + 2 H2O [RHEA:36999]
  (11E)-octadecenoyl-CoA + 2 Fe(II)-[cytochrome b5] + O2 + 2 H(+) = (6Z,11E)-octadecadienoyl-CoA + 2 Fe(III)-[cytochrome b5] + 2 H2O [RHEA:46064]
  (11Z,14Z,17Z)-eicosatrienoyl-CoA + 2 Fe(II)-[cytochrome b5] + O2 + 2 H(+) = (8Z,11Z,14Z,17Z)-eicosatetraenoyl-CoA + 2 Fe(III)-[cytochrome b5] + 2 H2O [RHEA:39571]
  (11Z,14Z)-eicosadienoyl-CoA + 2 Fe(II)-[cytochrome b5] + O2 + 2 H(+) = (8Z,11Z,14Z)-eicosatrienoyl-CoA + 2 Fe(III)-[cytochrome b5] + 2 H2O [RHEA:39567]
Member: acyl-CoA 6-desaturase (EC 1.14.19.3). Genes: HJG59_004762 (A0A7J8EQA1)
  (9Z,12Z,15Z)-octadecatrienoyl-CoA + 2 Fe(II)-[cytochrome b5] + O2 + 2 H(+) = (6Z,9Z,12Z,15Z)-octadecatetraenoyl-CoA + 2 Fe(III)-[cytochrome b5] + 2 H2O [RHEA:47144]
  (9Z,12Z)-octadecadienoyl-CoA + 2 Fe(II)-[cytochrome b5] + O2 + 2 H(+) = (6Z,9Z,12Z)-octadecatrienoyl-CoA + 2 Fe(III)-[cytochrome b5] + 2 H2O [RHEA:47140]
  (11Z,14Z)-eicosadienoyl-CoA + 2 Fe(II)-[cytochrome b5] + O2 + 2 H(+) = (8Z,11Z,14Z)-eicosatrienoyl-CoA + 2 Fe(III)-[cytochrome b5] + 2 H2O [RHEA:39567]
  (11Z,14Z,17Z)-eicosatrienoyl-CoA + 2 Fe(II)-[cytochrome b5] + O2 + 2 H(+) = (8Z,11Z,14Z,17Z)-eicosatetraenoyl-CoA + 2 Fe(III)-[cytochrome b5] + 2 H2O [RHEA:39571]
  (11E)-octadecenoyl-CoA + 2 Fe(II)-[cytochrome b5] + O2 + 2 H(+) = (6Z,11E)-octadecadienoyl-CoA + 2 Fe(III)-[cytochrome b5] + 2 H2O [RHEA:46064]
  (9Z,12Z,15Z,18Z,21Z)-tetracosapentaenoyl-CoA + 2 Fe(II)-[cytochrome b5] + O2 + 2 H(+) = (6Z,9Z,12Z,15Z,18Z,21Z)-tetracosahexaenoyl-CoA + 2 Fe(III)-[cytochrome b5] + 2 H2O [RHEA:36999]
Other members. Genes: HJG59_004763 (A0A7J8EQI9)

Pathway: polyunsaturated fatty acid biosynthesis (lipid metabolism) in Molossus molossus.
